L-phenylalanine biosynthesis in Flavobacterium succinicans

Class: Amino-acid biosynthesis. Proteins placed by automatic annotation (unreviewed entries).

Sub-pathway: phenylpyruvate from prephenate
Step 1 of 1: prephenate dehydratase (EC 4.2.1.51). Genes: pheA (FLB_03240, A0A199XU52), SAMN05444143_10537 (A0A1I4VK68)
  prephenate + H(+) = 3-phenylpyruvate + CO2 + H2O [RHEA:21648]
